A KEGG organism pathway
Organism: Lentibacillus amyloliquefaciens (Prokaryotes > Bacteria > Bacilli > Lentibacillus)
Derived from the reference map by orthology, which does not show that the pathway is active here.

[Interactions and regulation (reference wiring, genes placed by orthology)]
* Vancomycin is linked to AOX59_15305 [vanSB] (relation type not given).

[Genes]
* AOX59_15305: histidine kinase [K18345; EC 2.7.13.3]
* AOX59_11890: D-alanine--D-alanine ligase A [K01921; EC 6.3.2.4]
* AOX59_11450: alanine racemase [K01775; EC 5.1.1.1]
* AOX59_17815: alanine racemase [K01775; EC 5.1.1.1]
* AOX59_01475: UDP-N-acetylmuramoylalanyl-D-glutamate--2,6-diaminopimelate ligase [K01929; EC 6.3.2.10]
* AOX59_01480: phospho-N-acetylmuramoyl-pentapeptide-transferase [K01000; EC 2.7.8.13]
* AOX59_09025: UDP-N-acetylglucosamine--N-acetylmuramyl-(pentapeptide) pyrophosphoryl-undecaprenol N-acetylglucosamine transferase [K02563; EC 2.4.1.227]
* AOX59_11865: carboxypeptidase [K07260; EC 3.4.17.14]
* AOX59_09790: hypothetical protein [K07260; EC 3.4.17.14]

This pathway is Vancomycin resistance - Lentibacillus amyloliquefaciens.
KEGG pathway lao01502
Class: Human Diseases > Drug resistance: antimicrobial
